L-histidine degradation into L-glutamate in Flintibacter faecis

Class: Amino-acid degradation. Proteins placed by automatic annotation (unreviewed entries).

Sub-pathway: N-formimidoyl-L-glutamate from L-histidine
Step 1 of 3: histidine ammonia-lyase (EC 4.3.1.3). Genes: hutH (H8S55_03980, A0A8J6IYS2)
  L-histidine = trans-urocanate + NH4(+) [RHEA:21232]
Step 2 of 3: urocanate hydratase (EC 4.2.1.49). Genes: H8S55_01240 (A0A8J6IYA2)
  4-imidazolone-5-propanoate = trans-urocanate + H2O [RHEA:13101]
Step 3 of 3: imidazolonepropionase (EC 3.5.2.7). Genes: hutI (H8S55_01235, A0A8J6J2W7)
  4-imidazolone-5-propanoate + H2O = N-formimidoyl-L-glutamate [RHEA:23660]

Not placed at a step:
Other members. Genes: ftcD (H8S55_08560, A0A8J6J442)
